Type IVB secretion/DNA transfer system in Allosaccharopolyspora coralli E2A

Genome GCF_009664835.1 (Actinomycetota); 1 of 7 orthologous groups present.

- DotG, Type IVB secretion/DNA transfer system protein DotG/IcmE, contains pentapeptide repeats (COG1357): GIY23_RS04155 (WP_154078598.1, 267 aa), GIY23_RS19635 (WP_228717404.1, 213 aa)
Not found in this genome: DotC (COG6034), DotD (COG6035), DotE (COG6036), DotF (COG6037), DotH (COG6038), DotN (COG6039)
